A KEGG organism pathway
Organism: Thiothrix lacustris (Prokaryotes > Bacteria > other Gammaproteobacteria > Thiothrix)
The steps and any description are KEGG's general ones. This genome's genes are matched to them by orthology.

Reaction sequence 1 (genes listed for only part of it):
(1) Glycine => L-Serine. 5,10-Methylenetetrahydrofolate + Glycine + H2O <=> Tetrahydrofolate + L-Serine (R00945, EC 2.1.2.1). Catalysed by glycine hydroxymethyltransferase: glyA (RCF98_16040).
(2) L-Serine => Hydroxypyruvate. L-Serine + Glyoxylate <=> Hydroxypyruvate + Glycine (R00588, EC 2.6.1.45). Catalysed by alanine-glyoxylate transaminase / serine-glyoxylate transaminase / serine-pyruvate transaminase: RCF98_09940, RCF98_15275.
(3) Hydroxypyruvate => D-Glycerate. Reaction R01388. No gene is listed for this step.
(4) D-Glycerate => 2-Phospho-D-glycerate. D-Glycerate + ATP <=> 2-Phospho-D-glycerate + ADP (R08572, EC 2.7.1.165). Catalysed by glycerate 2-kinase: RCF98_03595.
(5) 2-Phospho-D-glycerate <=> Phosphoenolpyruvate. 2-Phospho-D-glycerate <=> Phosphoenolpyruvate + H2O (R00658, EC 4.2.1.11). Catalysed by enolase 1/2/3: eno (RCF98_14625).
(6) Phosphoenolpyruvate => Oxaloacetate. Orthophosphate + Oxaloacetate <=> H2O + Phosphoenolpyruvate + CO2 (R00345, EC 4.1.1.31). Catalysed by phosphoenolpyruvate carboxylase: ppc (RCF98_12775).
(7) Oxaloacetate => (S)-Malate. Reaction R00342. No gene is listed for this step.
(8) (S)-Malate => L-Malyl-CoA. Reaction R01256. No gene is listed for this step.
(9) L-Malyl-CoA => Glyoxylate. Reaction R00473. No gene is listed for this step.
(10) Glyoxylate => Glycine. Reaction R00588 (RCF98_09940, RCF98_15275), as in step 2 of reaction sequence 1.

Reaction sequence 2 (genes listed for only part of it):
(1) Formaldehyde => Glycerone. Reaction R01440. No gene is listed for this step.
(2) Glycerone => Glycerone phosphate. Reaction R01011. No gene is listed for this step.
(3) Glycerone phosphate <=> D-Fructose 1,6-bisphosphate. D-Fructose 1,6-bisphosphate <=> Glycerone phosphate + D-Glyceraldehyde 3-phosphate (R01068, EC 4.1.2.13). Catalysed by fructose-bisphosphate aldolase, class I: RCF98_14190; fructose-bisphosphate aldolase, class II: fba (RCF98_07505).
(4) D-Fructose 1,6-bisphosphate => D-Fructose 6-phosphate. D-Fructose 1,6-bisphosphate + H2O <=> D-Fructose 6-phosphate + Orthophosphate (R00762, EC 3.1.3.11). Catalysed by fructose-1,6-bisphosphatase I: RCF98_09165.

Further reactions:
Coenzyme M 7-mercaptoheptanoylthreonine-phosphate heterodisulfide => Coenzyme B + Coenzyme M. Coenzyme B + Coenzyme M + 2 Oxidized ferredoxin <=> Coenzyme M 7-mercaptoheptanoylthreonine-phosphate heterodisulfide + 2 Reduced ferredoxin + 2 H+ (R11931, EC 1.8.7.3). Catalysed by heterodisulfide reductase subunit B2: RCF98_07610; heterodisulfide reductase subunit C2: RCF98_07605.
Coenzyme M 7-mercaptoheptanoylthreonine-phosphate heterodisulfide => Coenzyme B + Coenzyme M. Coenzyme B + Coenzyme M + 2 Coenzyme F420 + 2 Reduced ferredoxin + 2 H+ <=> Coenzyme M 7-mercaptoheptanoylthreonine-phosphate heterodisulfide + 2 Reduced coenzyme F420 + 2 Oxidized ferredoxin (R11928, EC 1.8.98.4). Catalysed by heterodisulfide reductase subunit B2: RCF98_07610; heterodisulfide reductase subunit C2: RCF98_07605.
Coenzyme M 7-mercaptoheptanoylthreonine-phosphate heterodisulfide => Coenzyme B + Coenzyme M. Coenzyme B + Coenzyme M + 2 Reduced ferredoxin + 2 H+ <=> Coenzyme M 7-mercaptoheptanoylthreonine-phosphate heterodisulfide + 2 Oxidized ferredoxin + 2 Hydrogen (R11943, EC 1.8.98.5). Catalysed by heterodisulfide reductase subunit B2: RCF98_07610; heterodisulfide reductase subunit C2: RCF98_07605.
Coenzyme M 7-mercaptoheptanoylthreonine-phosphate heterodisulfide => Coenzyme B + Coenzyme M. Coenzyme B + Coenzyme M + 2 Reduced ferredoxin + 2 CO2 + 2 H+ <=> Coenzyme M 7-mercaptoheptanoylthreonine-phosphate heterodisulfide + 2 Oxidized ferredoxin + 2 Formate (R11944, EC 1.8.98.6). Catalysed by heterodisulfide reductase subunit B2: RCF98_07610; heterodisulfide reductase subunit C2: RCF98_07605.
Acetate <=> Acetyl phosphate. ATP + Acetate <=> ADP + Acetyl phosphate (R00315, EC 2.7.2.1). Catalysed by acetate kinase: RCF98_02900.
Acetyl phosphate <=> Acetyl-CoA. Acetyl-CoA + Orthophosphate <=> CoA + Acetyl phosphate (R00230, EC 2.3.1.8). Catalysed by phosphate acetyltransferase: pta (RCF98_02905).
Acetate <=> Acetyl-CoA. ATP + Acetate + CoA <=> AMP + Diphosphate + Acetyl-CoA (R00235, EC 6.2.1.1). Catalysed by acetyl-CoA synthetase: acs (RCF98_06360).
D-Fructose 6-phosphate => D-Fructose 1,6-bisphosphate. ATP + D-Fructose 6-phosphate <=> ADP + D-Fructose 1,6-bisphosphate (R00756, EC 2.7.1.11). Catalysed by ATP-dependent phosphofructokinase / diphosphate-dependent phosphofructokinase: RCF98_10710.
3-Phosphonooxypyruvate => O-Phospho-L-serine. O-Phospho-L-serine + 2-Oxoglutarate <=> 3-Phosphonooxypyruvate + L-Glutamate (R04173, EC 2.6.1.52). Catalysed by phosphoserine aminotransferase: serC (RCF98_17000).
L-Serine => 5,10-Methylenetetrahydromethanopterin. L-Serine + 5,6,7,8-Tetrahydromethanopterin <=> 5,10-Methylenetetrahydromethanopterin + Glycine + H2O (R09099, EC 2.1.2.1). Catalysed by glycine hydroxymethyltransferase: glyA.
2-Phospho-D-glycerate <=> 3-Phospho-D-glycerate (R01518, EC 5.4.2.12). Catalysed by 2,3-bisphosphoglycerate-independent phosphoglycerate mutase: gpmI (RCF98_07325).
Formate => CO2. Formate + NAD+ <=> H+ + CO2 + NADH (R00519, EC 1.17.1.9). Catalysed by formate dehydrogenase major subunit: RCF98_07445; formate dehydrogenase iron-sulfur subunit: fdh3B (RCF98_07450); formate dehydrogenase subunit gamma: RCF98_07455, RCF98_16660.
Acetyl-CoA => Pyruvate. 2 Reduced ferredoxin + Acetyl-CoA + CO2 + 2 H+ <=> 2 Oxidized ferredoxin + Pyruvate + CoA (R01196, EC 1.2.7.1). Catalysed by pyruvate ferredoxin oxidoreductase alpha subunit: RCF98_16840; pyruvate ferredoxin oxidoreductase beta subunit: RCF98_16835; pyruvate ferredoxin oxidoreductase gamma subunit: RCF98_16845.
Pyruvate => Phosphoenolpyruvate. ATP + Pyruvate + H2O <=> AMP + Phosphoenolpyruvate + Orthophosphate (R00199, EC 2.7.9.2). Catalysed by pyruvate, water dikinase: ppsA (RCF98_15030).
S-(Hydroxymethyl)glutathione => S-Formylglutathione. S-(Hydroxymethyl)glutathione + NAD+ <=> S-Formylglutathione + NADH + H+ (R06983, EC 1.1.1.284). Catalysed by S-(hydroxymethyl)glutathione dehydrogenase / alcohol dehydrogenase: RCF98_14720.
S-Formylglutathione => Formate. S-Formylglutathione + H2O <=> Formate + Glutathione (R00527, EC 3.1.2.12). Catalysed by S-formylglutathione hydrolase: fghA (RCF98_14725).

This pathway is Methane metabolism - Thiothrix lacustris.
KEGG pathway tlc00680
Class: Metabolism > Energy metabolism

Methane is metabolized principally by methanotrophs and methanogens in the global carbon cycle. Methanotrophs consume methane as the only source of carbon, while methanogens produce methane as a metabolic byproduct. Methylotrophs, which are microorganisms that can obtain energy for growth by oxidizing one-carbon compounds, such as methanol and methane, are situated between methanotrophs and methanogens. Methanogens can obtain energy for growth by converting a limited number of substrates to methane under anaerobic conditions. Three types of methanogenic pathways are known: CO2 to methane, methanol to methane, and acetate to methane. Methanogens use 2-mercaptoethanesulfonate (CoM; coenzyme M) as the terminal methyl carrier in methanogenesis and have four enzymes for CoM biosynthesis. Coenzyme B-Coenzyme M heterodisulfide reductase (Hdr), requiring for the final reaction steps of methanogenic pathway, is divided into two types: cytoplasmic HdrABC in most methanogens and membrane-bound HdrED in Methanosarcina species. In methanotrophs and methyltrophs methane is oxidized to form formaldehyde, which is at the diverging point for further oxidation to CO2 for energy source and assimilation for biosynthesis. There are three pathways that convert formaldehyde to C2 or C3 compounds: serine pathway, ribulose monophosphate pathway, and xylulose monophosphate pathway. The first two pathways are found in prokaryotes and the third is found in yeast. As a special case of methylotrophs, various amines can be used as carbon sources in trimethylamine metabolism.
